Amino acid metabolism > biosynthesis > aspartate family > aspartate-derived amino acids > methionine > salvage pathway
Chlamydomonas reinhardtii, MapMan bin assignment (PLAZA 5.0)

Identifier: 4.1.2.2.6.4
Parent bin: Amino acid metabolism > biosynthesis > aspartate family > aspartate-derived amino acids > methionine
Child terms with annotated genes: Amino acid metabolism > biosynthesis > aspartate family > aspartate-derived amino acids > methionine > salvage pathway > methylthioadenosine nucleosidase (MTN) (1); Amino acid metabolism > biosynthesis > aspartate family > aspartate-derived amino acids > methionine > salvage pathway > methylthioribose kinase (MTK) (1); Amino acid metabolism > biosynthesis > aspartate family > aspartate-derived amino acids > methionine > salvage pathway > methylthioribose-1-phosphate isomerase (MTI) (1); Amino acid metabolism > biosynthesis > aspartate family > aspartate-derived amino acids > methionine > salvage pathway > trifunctional methylthioribulose-1-phosphate dehydratase/enolase/phosphatase (DEP) (1); Amino acid metabolism > biosynthesis > aspartate family > aspartate-derived amino acids > methionine > salvage pathway > acireductone dioxygenase (ARD) (1)

Amino acid metabolism > biosynthesis > aspartate family > aspartate-derived amino acids > methionine > salvage pathway > methylthioadenosine nucleosidase (MTN) (1):
CHLRE_03g162550v5

Amino acid metabolism > biosynthesis > aspartate family > aspartate-derived amino acids > methionine > salvage pathway > methylthioribose kinase (MTK) (1):
CHLRE_16g673550v5

Amino acid metabolism > biosynthesis > aspartate family > aspartate-derived amino acids > methionine > salvage pathway > methylthioribose-1-phosphate isomerase (MTI) (1):
CHLRE_16g673550v5

Amino acid metabolism > biosynthesis > aspartate family > aspartate-derived amino acids > methionine > salvage pathway > trifunctional methylthioribulose-1-phosphate dehydratase/enolase/phosphatase (DEP) (1):
- CHLRE_01g016528v5 (uncharacterized protein)

Amino acid metabolism > biosynthesis > aspartate family > aspartate-derived amino acids > methionine > salvage pathway > acireductone dioxygenase (ARD) (1):
CHLRE_12g542850v5
